Glycolysis in Leptospira ryugenii

Class: Carbohydrate degradation. Proteins placed by automatic annotation (unreviewed entries).

Sub-pathway: D-glyceraldehyde 3-phosphate and glycerone phosphate from D-glucose
Step 2 of 4: glucose-6-phosphate isomerase (EC 5.3.1.9). Genes: pgi (LPTSP4_28040, A0A2P2E2Z7)
  alpha-D-glucose 6-phosphate = beta-D-fructose 6-phosphate [RHEA:11816]
Step 3 of 4: 6-phosphofructokinase (EC 2.7.1.11); diphosphate--fructose-6-phosphate 1-phosphotransferase (EC 2.7.1.90). Genes: pfkA (LPTSP4_35340, A0A2P2E549)
  beta-D-fructose 6-phosphate + ATP = beta-D-fructose 1,6-bisphosphate + ADP + H(+) [RHEA:16109]
  beta-D-fructose 6-phosphate + diphosphate = beta-D-fructose 1,6-bisphosphate + phosphate + H(+) [RHEA:13613]

Sub-pathway: D-glyceraldehyde 3-phosphate from glycerone phosphate
Step 1 of 1: triose-phosphate isomerase (EC 5.3.1.1). Genes: tpiA (LPTSP4_02510, A0A2P2DVT5)
  D-glyceraldehyde 3-phosphate = dihydroxyacetone phosphate [RHEA:18585]

Sub-pathway: pyruvate from D-glyceraldehyde 3-phosphate
Step 2 of 5: phosphoglycerate kinase (EC 2.7.2.3). Genes: pgk (LPTSP4_02520, A0A2P2DVT9)
  (2R)-3-phosphoglycerate + ATP = (2R)-3-phospho-glyceroyl phosphate + ADP [RHEA:14801]
Step 3 of 5: phosphoglycerate mutase (2,3-diphosphoglycerate-dependent) (EC 5.4.2.11); phosphoglycerate mutase (2,3-diphosphoglycerate-independent) (EC 5.4.2.12). Genes: gpmI (LPTSP4_18070, A0A2P2E082)
  (2R)-2-phosphoglycerate = (2R)-3-phosphoglycerate [RHEA:15901]
Step 4 of 5: phosphopyruvate hydratase (EC 4.2.1.11). Genes: eno (LPTSP4_06030, A0A2P2DWT2)
  (2R)-2-phosphoglycerate = phosphoenolpyruvate + H2O [RHEA:10164]
Step 5 of 5: pyruvate kinase (EC 2.7.1.40). Genes: pykF (LPTSP4_21190, A0A2P2E131), pykF (LPTSP4_34760, A0A2P2E4Y4)
  pyruvate + ATP = phosphoenolpyruvate + ADP + H(+) [RHEA:18157]
